Organism: Leptothrix ochracea L12. Proteins placed by automatic annotation (unreviewed entries).

Other members. Genes: hisZ (LepocDRAFT_00002650, I4Z5P1)

Pathway: L-histidine biosynthesis (amino-acid biosynthesis) in Leptothrix ochracea L12.
